Tricarboxylic acid cycle in Enhygromyxa salina

Class: Carbohydrate metabolism. Proteins placed by automatic annotation (unreviewed entries).

Sub-pathway: (S)-malate from fumarate
Step 1 of 1: fumarate hydratase (EC 4.2.1.2). Genes: fumC (ENSA5_41320, A0A2S9XMU0)
  (S)-malate = fumarate + H2O [RHEA:12460]

Sub-pathway: isocitrate from oxaloacetate
Step 1 of 2: citrate synthase (unknown stereospecificity) (EC 2.3.3.16); citrate (Si)-synthase (EC 2.3.3.1). Genes: aarA (ENSA5_60980, A0A2S9XDA0), citA (ENSA5_12850, A0A2S9YF39)
  oxaloacetate + acetyl-CoA + H2O = citrate + CoA + H(+) [RHEA:16845]
Step 2 of 2: aconitate hydratase (EC 4.2.1.3); 2-methylisocitrate dehydratase (EC 4.2.1.99). Genes: acn (ENSA5_45470, A0A2S9XJL2)
  citrate = D-threo-isocitrate [RHEA:10336]
  (2S,3R)-3-hydroxybutane-1,2,3-tricarboxylate = 2-methyl-cis-aconitate + H2O [RHEA:17941]

Sub-pathway: succinate from succinyl-CoA (ligase route)
Step 1 of 1: succinate--CoA ligase (ADP-forming) (EC 6.2.1.5); succinate--CoA ligase (GDP-forming) (EC 6.2.1.4). Genes: sucD (ENSA5_28040, A0A2S9Y4G2), sucC (ENSA5_28030, A0A2S9Y4G8)
  succinate + ATP + CoA = succinyl-CoA + ADP + phosphate [RHEA:17661]
  GTP + succinate + CoA = succinyl-CoA + GDP + phosphate [RHEA:22120]

Not placed at a step:
Other members. Genes: citZ (ENSA5_12840, A0A2S9YF38)
